Organism: Candidatus Defluviicoccus seviourii. Proteins placed by automatic annotation (unreviewed entries).

Sub-pathway: glutathione from L-cysteine and L-glutamate
Step 2 of 2: glutathione synthase (EC 6.3.2.3). Genes: gshb (DF3PA_110027, A0A564W9Y5)
  gamma-L-glutamyl-L-cysteine + glycine + ATP = glutathione + ADP + phosphate + H(+) [RHEA:13557]

Pathway: glutathione biosynthesis (sulfur metabolism) in Candidatus Defluviicoccus seviourii.
